Glycine biosynthesis in Pseudooceanicola spongiae

Class: Amino-acid biosynthesis. Proteins placed by automatic annotation (unreviewed entries).

Sub-pathway: glycine from L-serine
Step 1 of 1: glycine hydroxymethyltransferase (EC 2.1.2.1). Genes: glyA (F3W81_00720, A0A7L9WGY8)
  (6R)-5,10-methylene-5,6,7,8-tetrahydrofolate + glycine + H2O = (6S)-5,6,7,8-tetrahydrofolate + L-serine [RHEA:15481]
